Propanoate metabolism - Streptococcus milleri
KEGG pathway smie00640
Organism: Streptococcus milleri (Prokaryotes > Bacteria > Bacilli > Streptococcus)
Genes are placed on KEGG's reference pathway by orthology. The organism may not use every step.
Class: Metabolism > Carbohydrate metabolism

Reactions
Oxaloacetate + Propanoyl-CoA <=> 2-Methylcitrate. 2-Methylcitrate + CoA <=> Propanoyl-CoA + Oxaloacetate + H2O (R00931, EC 2.3.3.5). Catalysed by 2-methylcitrate synthase: citZ (NCTC11169_00504).
(Z)-But-2-ene-1,2,3-tricarboxylate <=> (2S,3R)-3-Hydroxybutane-1,2,3-tricarboxylate. (2S,3R)-3-Hydroxybutane-1,2,3-tricarboxylate <=> (Z)-But-2-ene-1,2,3-tricarboxylate + H2O (R04425, EC 4.2.1.99). Catalysed by aconitate hydratase A / 2-methylisocitrate dehydratase: acnA (NCTC11169_00503).
Propanoyl phosphate <=> Propanoyl-CoA. Propanoyl-CoA + Orthophosphate <=> Propanoyl phosphate + CoA (R00921, EC 2.3.1.8). Catalysed by phosphate acetyltransferase: pta (NCTC11169_01018).
2-Oxobutanoate <=> Propanoyl-CoA. 2-Oxobutanoate + CoA <=> Propanoyl-CoA + Formate (R06987, EC 2.3.1.54). Catalysed by formate C-acetyltransferase: pfl (NCTC11169_00169).
Enzyme N6-(dihydrolipoyl)lysine => Enzyme N6-(lipoyl)lysine. Enzyme N6-(dihydrolipoyl)lysine + NAD+ <=> Enzyme N6-(lipoyl)lysine + NADH + H+ (R07618, EC 1.8.1.4). Catalysed by dihydrolipoyl dehydrogenase: acoL (NCTC11169_00889).
Propanoate <=> Propanoyl phosphate. ATP + Propanoate <=> ADP + Propanoyl phosphate (R01353, EC 2.7.2.1). Catalysed by acetate kinase: ackA (NCTC11169_00201).
Acetyl-CoA => Malonyl-CoA. ATP + Acetyl-CoA + HCO3- <=> ADP + Orthophosphate + Malonyl-CoA (R00742, EC 6.4.1.2). Catalysed by acetyl-CoA carboxylase, biotin carboxylase subunit: accC (NCTC11169_00272); acetyl-CoA carboxylase carboxyl transferase subunit alpha: accA (NCTC11169_00274); acetyl-CoA carboxylase carboxyl transferase subunit beta: accD (NCTC11169_00273); acetyl-CoA carboxylase biotin carboxyl carrier protein: accB (NCTC11169_00270).
2-Hydroxybutanoic acid <=> 2-Oxobutanoate. 2-Hydroxybutanoic acid + NAD+ <=> 2-Oxobutanoate + NADH + H+ (R01000, EC 1.1.1.27). Catalysed by L-lactate dehydrogenase: ldhA (NCTC11169_00916), hdhL (NCTC11169_01157).
Hydroxyacetone => Propane-1,2-diol. Propane-1,2-diol + NAD+ <=> Hydroxyacetone + NADH + H+ (R10717, EC 1.1.1.6). Catalysed by glycerol dehydrogenase: gldA (NCTC11169_01188).
(S)-Lactaldehyde <=> Methylglyoxal. (S)-Lactaldehyde + NAD+ <=> Methylglyoxal + NADH + H+ (R10715, EC 1.1.1.6). Catalysed by glycerol dehydrogenase: gldA.
